Gluconeogenesis in Conyzicola lurida

Class: Carbohydrate biosynthesis. Proteins placed by automatic annotation (unreviewed entries).

Member: phosphoenolpyruvate carboxykinase (GTP) (EC 4.1.1.32). Genes: pckG (HD599_000941, A0A841AJV5)
  oxaloacetate + GTP = phosphoenolpyruvate + GDP + CO2 [RHEA:10388]
Member: fructose-bisphosphatase (EC 3.1.3.11). Genes: HD599_000653 (A0A841AEZ7)
  beta-D-fructose 1,6-bisphosphate + H2O = beta-D-fructose 6-phosphate + phosphate [RHEA:11064]
Member: glucose-6-phosphate isomerase (EC 5.3.1.9). Genes: pgi (HD599_000379, A0A841AK02)
  alpha-D-glucose 6-phosphate = beta-D-fructose 6-phosphate [RHEA:11816]
Member: triose-phosphate isomerase (EC 5.3.1.1). Genes: HD599_000437 (A0A841AI54), HD599_000672 (A0A841ALP3), tpiA (HD599_001475, A0A841AMG8)
  D-glyceraldehyde 3-phosphate = dihydroxyacetone phosphate [RHEA:18585]
